RNA biosynthesis > transcriptional regulation > transcription factor (MADS/AGL)
Carpinus fangiana, MapMan bin assignment (PLAZA 5.0)

Identifier: 15.5.14
Parent bin: RNA biosynthesis > transcriptional regulation

Genes assigned to this bin (51):
- Cfa016797
- Cfa002815
- Cfa006799
- Cfa001063
- Cfa018130
- Cfa018926
- Cfa007888
- Cfa000970
- Cfa027214
- Cfa006800
- Cfa001816
- Cfa005704
- Cfa007171
- Cfa011040
- Cfa006887
- Cfa000969
- Cfa008856
- Cfa010507
- Cfa010503
- Cfa022918
- Cfa008122
- Cfa008256
- Cfa009379
- Cfa022549
- Cfa009378
- Cfa005727
- Cfa004392
- Cfa018779
- Cfa020086
- Cfa007693
- Cfa019364
- Cfa005713
- Cfa016796
- Cfa013900
- Cfa013821
- Cfa005718
- Cfa013789
- Cfa010511
- Cfa008118
- Cfa011044
- Cfa010997
- Cfa010822
- Cfa019366
- Cfa004715
- Cfa008755
- Cfa020055
- Cfa000696
- Cfa005730
- Cfa007692
- Cfa008257
- Cfa015195
